Folate Metabolism in Mycobacterium palustre DSM 44572
Subsystem of EMBL GEMs Mycobacterium palustre DSM 44572, a genome-scale metabolic model of Mycobacterium palustre DSM 44572. It holds 11 reactions and 12 genes.
The model file names no subsystems; reactions are grouped by the subsystem or pathway that their identifiers have in BiGG, VMH, KEGG or MetaCyc, so a group may be only a fragment of its pathway.

1. Folate reductase, EC 1.5.1.3
   NADPH + Folate => 7,8-Dihydrofolate + NADP+  (cytosol)
   Genes: WP_085081348.1

2. Glycolaldehyde dehydrogenase, EC 1.2.1.21
   Glycolaldehyde + H2O + NAD+ => Glycolate + 2 H+ + NADH  (cytosol)
   Genes: WP_085076169.1 or WP_085078719.1 or WP_085079856.1

3. Glycine Cleavage System, EC 2.1.2.10
   Glycine + NAD+ + 5,6,7,8-Tetrahydrofolate => CO2 + 5,10-Methylenetetrahydrofolate + NADH + Ammonium  (cytosol)
   Genes: WP_085077116.1

4. Methylenetetrahydrofolate dehydrogenase (NADP), EC 1.5.1.5
   5,10-Methylenetetrahydrofolate + NADP+ <=> 5,10-Methenyltetrahydrofolate + NADPH  (cytosol)
   Genes: WP_085080294.1

5. Methenyltetrahydrofolate cyclohydrolase, EC 3.5.4.9
   H2O + 5,10-Methenyltetrahydrofolate <=> 10-Formyltetrahydrofolate + H+  (cytosol)
   Genes: WP_085080294.1

6. Tetrahydrofolate aminomethyltransferase, EC 2.1.2.10
   H2O + 5,10-Methenyltetrahydrofolate => 5-Formyltetrahydrofolate + H+  (cytosol)

7. Aminomethyltransferase, EC 2.1.2.10
   5-Formyltetrahydrofolate + H+ => H2O + 5,10-Methenyltetrahydrofolate  (cytosol)
   Genes: WP_085077933.1

8. 5 formethyltetrahydrofolate cyclo ligase, EC 6.3.3.2
   5-Formyltetrahydrofolate + ATP => ADP + 5,10-Methenyltetrahydrofolate + Phosphate  (cytosol)
   Genes: WP_085078366.1

9. Methylenetetrahydrofolate dehydrogenase  NAD, EC 1.5.1.15
   5,10-Methylenetetrahydrofolate + NAD+ => 5,10-Methenyltetrahydrofolate + NADH  (cytosol)
   Genes: WP_085076395.1 or WP_085080294.1

10. 2-amino-4-hydroxy-6-hydroxymethyldihydropteridine diphosphokinase
   ATP + 2 Amino 4 hydroxy 6 hydroxymethyl 7 8 dihydropteridine => AMP + H+ + 2 Amino 4 hydroxy 6 hydroxymethyl 7 8 dihydropteridine diphosphate  (cytosol)
   Genes: WP_085079450.1

11. Dihydropteroate synthase, EC 2.5.1.15
   4-Aminobenzoate + 2 Amino 4 hydroxy 6 hydroxymethyl 7 8 dihydropteridine diphosphate => Dihydropteroate + Diphosphate  (cytosol)
   Genes: WP_085079020.1 or WP_085079448.1